Organism: Niallia taxi. Proteins placed by automatic annotation (unreviewed entries).

Sub-pathway: xanthine from guanine
Step 1 of 1: guanine deaminase (EC 3.5.4.3). Genes: guaD (EM808_17530, A0A437K8M0)
  guanine + H2O + H(+) = xanthine + NH4(+) [RHEA:14665]

Pathway: guanine degradation (purine metabolism) in Niallia taxi.
